Glycosaminoglycan biosynthesis - heparan sulfate / heparin - Ictalurus punctatus (channel catfish)
KEGG pathway ipu00534
Organism: Ictalurus punctatus (channel catfish) (Eukaryotes > Animals > Fishes > Siluriformes)
Derived from the reference map by orthology, which does not show that the pathway is active here.
Class: Metabolism > Glycan biosynthesis and metabolism

## Glycosaminoglycan biosynthesis, linkage tetrasaccharide (module M00057, complete in this genome)
(1) [Protein]-L-serine => (Xyl)1 (Ser)1. UDP-D-xylose + [Protein]-L-serine <=> UDP + G00154 (R05925, EC 2.4.2.26). Catalysed by protein xylosyltransferase: xylt2 (108258104), xylt1 (108260954).
(2) (Xyl)1 (Ser)1 => (Gal)1 (Xyl)1 (Ser)1. UDP-D-galactose + G00154 <=> UDP + G00155 (R05926, EC 2.4.1.133). Catalysed by xylosylprotein 4-beta-galactosyltransferase: b4galt7 (100528903).
(3) (Gal)1 (Xyl)1 (Ser)1 => (Gal)2 (Xyl)1 (Ser)1. UDP-D-galactose + G00155 <=> UDP + G00156 (R05927, EC 2.4.1.134). Catalysed by galactosylxylosylprotein 3-beta-galactosyltransferase: b3galt6 (108255271).
(4) (Gal)2 (Xyl)1 (Ser)1 => (Gal)2 (GlcA)1 (Xyl)1 (Ser)1. UDP-D-glucuronate + G00156 <=> UDP + G00157 (R05928, EC 2.4.1.135). Catalysed by galactosylgalactosylxylosylprotein 3-beta-glucuronosyltransferase 3: b3gat3 (108268305).

## Glycosaminoglycan biosynthesis, heparan sulfate backbone (module M00059, complete in this genome)
(1) (Gal)2 (GlcA)1 (Xyl)1 (Ser)1 => (Gal)2 (GlcA)1 (GlcNAc)1 (Xyl)1 (Ser)1. UDP-N-acetyl-D-glucosamine + G00157 <=> UDP + G00162 (R05930, EC 2.4.1.223). Catalysed by alpha-1,4-N-acetylglucosaminyltransferase EXTL3: extl3 (108257719).
(2) (Gal)2 (GlcA)1 (GlcNAc)1 (Xyl)1 (Ser)1 => (Gal)2 (GlcA)2 (GlcNAc)1 (Xyl)1 (Ser)1. UDP-D-glucuronate + G00162 <=> UDP + G00163 (R05935, EC 2.4.1.225). Catalysed by glucuronyl/N-acetylglucosaminyl transferase EXT1: ext1a (108256617), ext1b (108257122), ext1c (108257140), 108275270; glucuronyl/N-acetylglucosaminyl transferase EXT2: ext2 (108271344).
(3) (Gal)2 (GlcA)2 (GlcNAc)1 (Xyl)1 (Ser)1 => (Gal)2 (GlcA)2 (GlcNAc)2 (Xyl)1 (Ser)1. UDP-N-acetyl-D-glucosamine + G00163 <=> UDP + G00164 (R05936, EC 2.4.1.224). Catalysed by alpha-1,4-N-acetylglucosaminyltransferase EXTL3: extl3.

## Further reactions
- G00164 + UDP-D-glucuronate <=> G00165 + UDP (R10138, EC 2.4.1.225). Catalysed by glucuronyl/N-acetylglucosaminyl transferase EXT1: ext1a, ext1b, ext1c, 108275270; glucuronyl/N-acetylglucosaminyl transferase EXT2: ext2.
- G00165 + UDP-N-acetyl-D-glucosamine <=> G13062 + UDP (R10139, EC 2.4.1.224). Catalysed by glucuronyl/N-acetylglucosaminyl transferase EXT1: ext1a, ext1b, ext1c, 108275270; glucuronyl/N-acetylglucosaminyl transferase EXT2: ext2.

## Other genes on the map
- hs3st1l2 (108255327): heparan sulfate (glucosamine) 3-O-sulfotransferase 1-like 2 [K01024; EC 2.8.2.23]
- hs3st1 (108260334): heparan sulfate glucosamine 3-O-sulfotransferase 1 [K01024; EC 2.8.2.23]
- hs3st1l1 (108262815): heparan sulfate (glucosamine) 3-O-sulfotransferase 1-like1 [K01024; EC 2.8.2.23]
- glceb (108259276): D-glucuronyl C5-epimerase B [K01793; EC 5.1.3.17]
- glcea (108274589): glucuronic acid epimerase a [K01793; EC 5.1.3.17]
- hs2st1b (108271533): heparan sulfate 2-O-sulfotransferase HS2ST1 [K02513; EC 2.8.2.-]
- hs2st1a (108277568): heparan sulfate 2-O-sulfotransferase HS2ST1 [K02513; EC 2.8.2.-]
- hs6st1b (108256600): heparan sulfate 6-O-sulfotransferase HS6ST1 [K02514; EC 2.8.2.-]
- hs6st1a (108267822): heparan sulfate 6-O-sulfotransferase HS6ST1 [K02514; EC 2.8.2.-]
- ndst1a (108274691): bifunctional heparan sulfate N-deacetylase/N-sulfotransferase 1 [K02576; EC 3.5.1.-, 2.8.2.8]
- ndst1b (108278613): bifunctional heparan sulfate N-deacetylase/N-sulfotransferase 1b [K02576; EC 3.5.1.-, 2.8.2.8]
- ndst2a (108263104): bifunctional heparan sulfate N-deacetylase/N-sulfotransferase 2 isoform X1 [K02577; EC 3.5.1.-, 2.8.2.8]
- ndst2b (108273828): bifunctional heparan sulfate N-deacetylase/N-sulfotransferase 2 [K02577; EC 3.5.1.-, 2.8.2.8]
- ndst3 (108260488): bifunctional heparan sulfate N-deacetylase/N-sulfotransferase 4 [K02579; EC 3.5.1.-, 2.8.2.8]
- hs3st2 (108256804): heparan sulfate glucosamine 3-O-sulfotransferase 2 [K07808; EC 2.8.2.29]
- hs3st3b1a (108260710): heparan sulfate glucosamine 3-O-sulfotransferase 3B1a [K07809; EC 2.8.2.30]
- si:ch211-216b21.2 (108273439): heparan sulfate glucosamine 3-O-sulfotransferase 3A1 [K07809; EC 2.8.2.30]
- hs3st3l (108273751): heparan sulfate (glucosamine) 3-O-sulfotransferase 3-like [K07809; EC 2.8.2.30]
- hs3st3b1b (108274355): heparan sulfate glucosamine 3-O-sulfotransferase 3B1 [K07809; EC 2.8.2.30]
- hs6st2 (108269268): heparan sulfate 6-O-sulfotransferase HS6ST2 [K08102; EC 2.8.2.-]
- hs6st3b (108266243): heparan sulfate 6-O-sulfotransferase HS6ST3 [K08103; EC 2.8.2.-]

## Modules complete in this genome
- Glycosaminoglycan biosynthesis, linkage tetrasaccharide (M00057)
- Glycosaminoglycan biosynthesis, heparan sulfate backbone (M00059)
